Glycolate biosynthesis in Oceaniovalibus guishaninsula JLT2003

Class: Organic acid metabolism. Proteins placed by automatic annotation (unreviewed entries).

Sub-pathway: glycolate from 2-phosphoglycolate
Step 1 of 1: phosphoglycolate phosphatase (EC 3.1.3.18). Genes: OCGS_0487 (K2HFZ5)
  2-phosphoglycolate + H2O = glycolate + phosphate [RHEA:14369]
